AGORA2 Enterococcus faecalis ERR2221341: Inositol phosphate metabolism
Organism: Enterococcus faecalis ERR2221341
9 reactions and 6 genes.

1. Myo-Inositol 1-Phosphatase (MI1PP), EC 3.1.3.25
   H2O + 1D-myo-inositol 1-phosphate(2-) => myo-inositol + phosphate  (cytosol)
   Genes: ERR2221341.contigs.RAST.CDS.1579

2. inositol 2 dehydrogenase (INS2D), EC 1.1.1.18
   myo-inositol + NAD+ => 2-Inosose + H+ + NADH  (cytosol)
   Genes: ERR2221341.contigs.RAST.CDS.1678

3. 2-Inosose dehydratase (2INSD), EC 4.2.1.44
   2-Inosose => D-2,3-Diketo 4-deoxy-epi-inositol + H2O  (cytosol)
   Genes: ERR2221341.contigs.RAST.CDS.1679

4. D-2,3-Diketo 4-deoxy-epi-inositol dehydratase (DKDID), EC 3.7.1
   D-2,3-Diketo 4-deoxy-epi-inositol + H2O => 2-deoxy-5-keto-D-gluconic acid + H+  (cytosol)
   Genes: ERR2221341.contigs.RAST.CDS.1674

5. 5-deoxy-glucuronate isomerase (EC 5.3.1.-) (5DGCLURI), EC 5.3.1.30
   5-Deoxy glucuronic acid <=> 2-deoxy-5-keto-D-gluconic acid  (cytosol)
   Genes: ERR2221341.contigs.RAST.CDS.1675

6. 2-Deoxy-5-Keto-D-gluconate kinase (D5KGK), EC 2.7.1.92
   ATP + 2-deoxy-5-keto-D-gluconic acid => ADP + 6-phosphonato-5-dehydro-2-deoxy-D-gluconate(3-) + H+  (cytosol)
   Genes: ERR2221341.contigs.RAST.CDS.1673 and ERR2221341.contigs.RAST.CDS.1675

7. D-2,3-Dikety 4-deoxy-epi-inisitol dehydratase (DKDID2), EC 3.7.1.22
   D-2,3-Diketo 4-deoxy-epi-inositol + H2O => 5-Deoxy glucuronic acid + H+  (cytosol)
   Genes: ERR2221341.contigs.RAST.CDS.1674

8. Myo-Inositol 3-Phosphatase (MI3PP), EC 3.1.3.25
   H2O + 1D-myo-inositol 3-phosphate(2-) => myo-inositol + phosphate  (cytosol)
   Genes: ERR2221341.contigs.RAST.CDS.1579

9. Myo-Inositol 4-Phosphatase (MI4PP), EC 3.1.3.25
   H2O + 1D-myo-inositol 4-phosphate(2-) => myo-inositol + phosphate  (cytosol)
   Genes: ERR2221341.contigs.RAST.CDS.1579

Genes: ERR2221341.contigs.RAST.CDS.1679, ERR2221341.contigs.RAST.CDS.1675, ERR2221341.contigs.RAST.CDS.1673, ERR2221341.contigs.RAST.CDS.1674, ERR2221341.contigs.RAST.CDS.1678, ERR2221341.contigs.RAST.CDS.1579